Organism: Enorma shizhengliae. Proteins placed by automatic annotation (unreviewed entries).

Sub-pathway: D-alanine from L-alanine
Step 1 of 1: alanine racemase (EC 5.1.1.1). Genes: alr (GJE22_05325, A0A7K0G859)
  L-alanine = D-alanine [RHEA:20249]

Pathway: D-alanine biosynthesis (amino-acid biosynthesis) in Enorma shizhengliae.
